L-histidine biosynthesis in Halomonas korlensis

Class: Amino-acid biosynthesis. Proteins placed by automatic annotation (unreviewed entries).

Sub-pathway: L-histidine from 5-phospho-alpha-D-ribose 1-diphosphate
Step 1 of 9: ATP phosphoribosyltransferase (EC 2.4.2.17). Genes: hisG (SAMN04487955_11333, A0A1I7JXE9)
  1-(5-phospho-beta-D-ribosyl)-ATP + diphosphate = 5-phospho-alpha-D-ribose 1-diphosphate + ATP [RHEA:18473]
Step 2 of 9: phosphoribosyl-ATP diphosphatase (EC 3.6.1.31). Genes: hisE (SAMN04487955_104187, A0A1I7HDV2)
  1-(5-phospho-beta-D-ribosyl)-ATP + H2O = 1-(5-phospho-beta-D-ribosyl)-5'-AMP + diphosphate + H(+) [RHEA:22828]
Step 3 of 9: phosphoribosyl-AMP cyclohydrolase (EC 3.5.4.19); phosphoribosyl-ATP diphosphatase (EC 3.6.1.31). Genes: hisI (SAMN04487955_10172, A0A1I7EXI1)
  1-(5-phospho-beta-D-ribosyl)-5'-AMP + H2O = 1-(5-phospho-beta-D-ribosyl)-5-[(5-phospho-beta-D-ribosylamino)methylideneamino]imidazole-4-carboxamide [RHEA:20049]
  1-(5-phospho-beta-D-ribosyl)-ATP + H2O = 1-(5-phospho-beta-D-ribosyl)-5'-AMP + diphosphate + H(+) [RHEA:22828]
Step 4 of 9: 1-(5-phosphoribosyl)-5-[(5-phosphoribosylamino)methylideneamino]imidazole-4-carboxamide isomerase (EC 5.3.1.16). Genes: hisA (SAMN04487955_10913, A0A1I7J2S6)
  1-(5-phospho-beta-D-ribosyl)-5-[(5-phospho-beta-D-ribosylamino)methylideneamino]imidazole-4-carboxamide = 5-[(5-phospho-1-deoxy-D-ribulos-1-ylimino)methylamino]-1-(5-phospho-beta-D-ribosyl)imidazole-4-carboxamide [RHEA:15469]
Step 5 of 9: imidazole glycerol-phosphate synthase (EC 4.3.2.10). Genes: hisF (SAMN04487955_10912, A0A1I7J305)
  5-[(5-phospho-1-deoxy-D-ribulos-1-ylimino)methylamino]-1-(5-phospho-beta-D-ribosyl)imidazole-4-carboxamide + L-glutamine = D-erythro-1-(imidazol-4-yl)glycerol 3-phosphate + 5-amino-1-(5-phospho-beta-D-ribosyl)imidazole-4-carboxamide + L-glutamate + H(+) [RHEA:24793]
Step 5 of 9: imidazole glycerol-phosphate synthase (EC 4.3.2.10); glutaminase (EC 3.5.1.2). Genes: hisH (SAMN04487955_10914, A0A1I7J2S2)
  5-[(5-phospho-1-deoxy-D-ribulos-1-ylimino)methylamino]-1-(5-phospho-beta-D-ribosyl)imidazole-4-carboxamide + L-glutamine = D-erythro-1-(imidazol-4-yl)glycerol 3-phosphate + 5-amino-1-(5-phospho-beta-D-ribosyl)imidazole-4-carboxamide + L-glutamate + H(+) [RHEA:24793]
  L-glutamine + H2O = L-glutamate + NH4(+) [RHEA:15889]
Step 6 of 9: imidazoleglycerol-phosphate dehydratase (EC 4.2.1.19). Genes: hisB (SAMN04487955_10915, A0A1I7J2S9)
  D-erythro-1-(imidazol-4-yl)glycerol 3-phosphate = 3-(imidazol-4-yl)-2-oxopropyl phosphate + H2O [RHEA:11040]
Step 7 of 9: histidinol-phosphate transaminase (EC 2.6.1.9). Genes: hisC (SAMN04487955_1093, A0A1I7J2C5)
  L-histidinol phosphate + 2-oxoglutarate = 3-(imidazol-4-yl)-2-oxopropyl phosphate + L-glutamate [RHEA:23744]
Step 9 of 9: histidinol dehydrogenase (EC 1.1.1.23). Genes: hisD (SAMN04487955_11334, A0A1I7JXG0)
  L-histidinol + 2 NAD(+) + H2O = L-histidine + 2 NADH + 3 H(+) [RHEA:20641]

Not placed at a step:
Other members. Genes: hisZ (SAMN04487955_10589, A0A1I7HTH8)
